# Amino sugar and nucleotide sugar metabolism - Streptomyces cyanogenus
KEGG pathway scyg00520
Organism: Streptomyces cyanogenus (Prokaryotes > Bacteria > Actinomycetota > Streptomyces)
Genes are placed on KEGG's reference pathway by orthology. The organism may not use every step.
Class: Metabolism > Glycan biosynthesis and metabolism

## UDP-MurNAc biosynthesis, Fru-6P => UDP-MurNAc (module M00995, complete in this genome)
(1) D-Fructose 6-phosphate => D-Glucosamine 6-phosphate. L-Glutamine + D-Fructose 6-phosphate <=> L-Glutamate + D-Glucosamine 6-phosphate (R00768, EC 2.6.1.16). Catalysed by glutamine---fructose-6-phosphate transaminase (isomerizing): glmS2 (S1361_15265), glmS3 (S1361_23635).
(2) D-Glucosamine 6-phosphate <=> alpha-D-Glucosamine 1-phosphate. alpha-D-Glucosamine 1-phosphate <=> D-Glucosamine 6-phosphate (R02060, EC 5.4.2.10). Catalysed by phosphoglucosamine mutase: glmM (S1361_23620).
(3) alpha-D-Glucosamine 1-phosphate => N-Acetyl-alpha-D-glucosamine 1-phosphate. Acetyl-CoA + alpha-D-Glucosamine 1-phosphate <=> CoA + N-Acetyl-alpha-D-glucosamine 1-phosphate (R05332, EC 2.3.1.157). Catalysed by bifunctional UDP-N-acetylglucosamine pyrophosphorylase / glucosamine-1-phosphate N-acetyltransferase: glmU (S1361_16800).
(4) N-Acetyl-alpha-D-glucosamine 1-phosphate => UDP-N-acetyl-alpha-D-glucosamine. UTP + N-Acetyl-alpha-D-glucosamine 1-phosphate <=> Diphosphate + UDP-N-acetyl-alpha-D-glucosamine (R00416, EC 2.7.7.23). Catalysed by bifunctional UDP-N-acetylglucosamine pyrophosphorylase / glucosamine-1-phosphate N-acetyltransferase: glmU.
(5) UDP-N-acetyl-alpha-D-glucosamine => UDP-N-acetyl-3-(1-carboxyvinyl)-D-glucosamine. Phosphoenolpyruvate + UDP-N-acetyl-alpha-D-glucosamine <=> UDP-N-acetyl-3-(1-carboxyvinyl)-D-glucosamine + Orthophosphate (R00660, EC 2.5.1.7). Catalysed by UDP-N-acetylglucosamine 1-carboxyvinyltransferase: murAA1 (S1361_15930), murAA2 (S1361_30025).
(6) UDP-N-acetyl-3-(1-carboxyvinyl)-D-glucosamine => UDP-N-acetylmuramate. UDP-N-acetylmuramate + NAD+ <=> UDP-N-acetyl-3-(1-carboxyvinyl)-D-glucosamine + NADH + H+ (R03191, EC 1.3.1.98). Catalysed by UDP-N-acetylmuramate dehydrogenase: murB (S1361_23265). Alternatively: UDP-N-acetylmuramate + NADP+ <=> UDP-N-acetyl-3-(1-carboxyvinyl)-D-glucosamine + NADPH + H+ (R03192, EC 1.3.1.98). Catalysed by UDP-N-acetylmuramate dehydrogenase: murB.

## UDP-Glc biosynthesis, Glc => UDP-Glc (module M00549, complete in this genome)
(1) alpha-D-Glucose => alpha-D-Glucose 6-phosphate. ATP + alpha-D-Glucose <=> ADP + alpha-D-Glucose 6-phosphate (R01786, EC 2.7.1.2). Catalysed by glucokinase: nanK (S1361_05565), glkA1 (S1361_11705), glkA2 (S1361_18265), glkA3 (S1361_31380). Alternatively: Polyphosphate + alpha-D-Glucose <=> Polyphosphate + alpha-D-Glucose 6-phosphate (R02189, EC 2.7.1.63). Catalysed by polyphosphate glucokinase: ppgK (S1361_25130).
(2) alpha-D-Glucose 6-phosphate <=> D-Glucose 1-phosphate. D-Glucose 1-phosphate <=> alpha-D-Glucose 6-phosphate (R00959, EC 5.4.2.2). Catalysed by phosphoglucomutase: pgm (S1361_02495).
(3) D-Glucose 1-phosphate <=> UDP-glucose. UTP + D-Glucose 1-phosphate <=> Diphosphate + UDP-glucose (R00289, EC 2.7.7.9). Catalysed by UTP--glucose-1-phosphate uridylyltransferase: gtaB (S1361_17105).

## GDP-D-Rha4N biosynthesis, Fru-6P => GDP-D-Rha4N (module M01006, complete in this genome)
(1) D-Fructose 6-phosphate <=> D-Mannose 6-phosphate. D-Mannose 6-phosphate <=> D-Fructose 6-phosphate (R00772, EC 5.3.1.8). Catalysed by mannose-6-phosphate isomerase: manA (S1361_16285).
(2) D-Mannose 6-phosphate <=> D-Mannose 1-phosphate (R01818, EC 5.4.2.8). Catalysed by phosphomannomutase: algC (S1361_16300), S1361_24545; mannose-1-phosphate guanylyltransferase / phosphomannomutase: hddC1 (S1361_07630).
(3) D-Mannose 1-phosphate <=> GDP-mannose. GTP + D-Mannose 1-phosphate <=> Diphosphate + GDP-mannose (R00885, EC 2.7.7.13). Catalysed by mannose-1-phosphate guanylyltransferase: hddC2 (S1361_16350); mannose-1-phosphate guanylyltransferase / phosphomannomutase: hddC1.
(4) GDP-mannose => GDP-4-dehydro-6-deoxy-D-mannose. GDP-mannose <=> GDP-4-dehydro-6-deoxy-D-mannose + H2O (R00888, EC 4.2.1.47). Catalysed by GDPmannose 4,6-dehydratase: gmd (S1361_34320).
(5) GDP-4-dehydro-6-deoxy-D-mannose => GDP-4-amino-4,6-dideoxy-alpha-D-mannose. GDP-4-amino-4,6-dideoxy-alpha-D-mannose + 2-Oxoglutarate <=> GDP-4-dehydro-6-deoxy-D-mannose + L-Glutamate (R10460, EC 2.6.1.102). Catalysed by perosamine synthetase: arnB (S1361_34295).

## UDP-Gal biosynthesis, Gal => UDP-Gal (module M00554, complete in this genome)
(1) alpha-D-Galactose => alpha-D-Galactose 1-phosphate. ATP + alpha-D-Galactose <=> ADP + alpha-D-Galactose 1-phosphate (R01092, EC 2.7.1.6). Catalysed by galactokinase: galK (S1361_16870).
(2) alpha-D-Galactose 1-phosphate <=> UDP-alpha-D-galactose. UDP-glucose + alpha-D-Galactose 1-phosphate <=> D-Glucose 1-phosphate + UDP-alpha-D-galactose (R00955, EC 2.7.7.12). Catalysed by UDPglucose--hexose-1-phosphate uridylyltransferase: galT (S1361_16880).

## Further reactions
- 1,6-Anhydro-N-acetyl-beta-muramate => N-Acetylmuramic acid 6-phosphate. ATP + 1,6-Anhydro-N-acetyl-beta-muramate + H2O <=> ADP + N-Acetylmuramic acid 6-phosphate (R12755, EC 2.7.1.170). Catalysed by anhydro-N-acetylmuramic acid kinase: anmK (S1361_36740).
- UDP-glucose => UDP-glucuronate. UDP-glucose + H2O + 2 NAD+ <=> UDP-glucuronate + 2 NADH + 2 H+ (R00286, EC 1.1.1.22). Catalysed by UDPglucose 6-dehydrogenase: tuaD (S1361_01980), ywqF2 (S1361_16410).
- UDP-glucose <=> UDP-alpha-D-galactose (R00291, EC 5.1.3.2). Catalysed by UDP-glucose 4-epimerase: galE2 (S1361_16105), galE3 (S1361_16875), galE4_1 (S1361_22370), galE5 (S1361_33230).
- D-Glucosamine 6-phosphate => D-Fructose 6-phosphate. D-Glucosamine 6-phosphate + H2O <=> D-Fructose 6-phosphate + Ammonia (R00765, EC 3.5.99.6). Catalysed by glucosamine-6-phosphate deaminase: nagB (S1361_25945).
- Chitin => N-Acetyl-D-glucosamine. Chitin + H2O <=> N-Acetyl-D-glucosamine + Chitin (R01206, EC 3.2.1.14). Catalysed by chitinase: chtA1 (S1361_07945), chtA2 (S1361_26540).
- N-Acetyl-D-glucosamine 6-phosphate => D-Glucosamine 6-phosphate. N-Acetyl-D-glucosamine 6-phosphate + H2O <=> D-Glucosamine 6-phosphate + Acetate (R02059, EC 3.5.1.25). Catalysed by N-acetylglucosamine-6-phosphate deacetylase: nagA (S1361_18270).
- N-Acetyl-D-glucosamine => N-Acetyl-D-glucosamine 6-phosphate. Protein N(pi)-phospho-L-histidine + N-Acetyl-D-glucosamine <=> Protein histidine + N-Acetyl-D-glucosamine 6-phosphate (R05199, EC 2.7.1.193). Catalysed by sugar PTS system EIIA component: crr (S1361_07655); N-acetylglucosamine PTS system EIICBA or EIICB component: ptsG2 (S1361_15705), ptsG3 (S1361_15710).
- Chitosan => D-Glucosaminide. Chitosan + H2O <=> D-Glucosaminide + Chitosan (R02833, EC 3.2.1.132). Catalysed by chitosanase: csn (S1361_02500).
- D-Glucosaminide => D-Glucosamine. D-Glucosamine + D-Glucosaminide <=> D-Glucosaminide + H2O (R01966, EC 3.2.1.165). Catalysed by exo-1,4-beta-D-glucosaminidase: csxA (S1361_03420).
- Chitin => Chitobiose. Chitin + H2O <=> Chitobiose + Chitin (R02334, EC 3.2.1.14). Catalysed by chitinase: chtA1, chtA2.
- Chitobiose => N-Acetyl-D-glucosamine. Chitobiose + H2O <=> 2 N-Acetyl-D-glucosamine (R00022, EC 3.2.1.52). Catalysed by beta-N-acetylhexosaminidase: ybbD1 (S1361_15105), ybbD2 (S1361_29730); hexosaminidase: S1361_15245, exo_I (S1361_15915), S1361_24255.
- N-Acetylmuramic acid 6-phosphate <=> N-Acetyl-D-glucosamine 6-phosphate. (R)-Lactate + N-Acetyl-D-glucosamine 6-phosphate <=> N-Acetylmuramic acid 6-phosphate + H2O (R08555, EC 4.2.1.126). Catalysed by N-acetylmuramic acid 6-phosphate etherase: murQ (S1361_18180).
- N-Acetylmuramate => N-Acetylmuramic acid 6-phosphate. N-Acetylmuramate + Protein N(pi)-phospho-L-histidine <=> N-Acetylmuramic acid 6-phosphate + Protein histidine (R08559, EC 2.7.1.192). Catalysed by sugar PTS system EIIA component: crr.
- alpha-D-Glucose 6-phosphate <=> beta-D-Fructose 6-phosphate (R02740, EC 5.3.1.9). Catalysed by glucose-6-phosphate isomerase: pgi1 (S1361_10665), pgi2 (S1361_32895).
- alpha-D-Glucose 6-phosphate <=> D-Fructose 6-phosphate (R13199, EC 5.3.1.9). Catalysed by glucose-6-phosphate isomerase: pgi1, pgi2.
- D-Glucose 1-phosphate <=> ADP-glucose. ATP + D-Glucose 1-phosphate <=> Diphosphate + ADP-glucose (R00948, EC 2.7.7.27). Catalysed by glucose-1-phosphate adenylyltransferase: glgC (S1361_34445).
- D-Glucose 1-phosphate <=> CDP-glucose. CTP + D-Glucose 1-phosphate <=> Diphosphate + CDP-glucose (R00956, EC 2.7.7.33). Catalysed by glucose-1-phosphate cytidylyltransferase: rfbF1 (S1361_04685).
- D-Glucose 1-phosphate => dTDP-glucose. dTTP + D-Glucose 1-phosphate <=> Diphosphate + dTDP-glucose (R02328, EC 2.7.7.24). Catalysed by glucose-1-phosphate thymidylyltransferase: rmlA1 (S1361_04990), rmlA2 (S1361_29900), rmlA3 (S1361_29975), rmlA4 (S1361_37200).
- Arabinan => L-Arabinose. Arabinan + H2O <=> Arabinan + L-Arabinose (R01762, EC 3.2.1.55). Catalysed by alpha-L-arabinofuranosidase: abfA (S1361_13375).
- GDP-mannose => GDP-D-mannuronate. GDP-mannose + H2O + 2 NAD+ <=> GDP-D-mannuronate + 2 NADH + 2 H+ (R00880, EC 1.1.1.132). Catalysed by GDP-mannose 6-dehydrogenase: algD (S1361_04630).
- D-Fructose => D-Fructose 6-phosphate. ATP + D-Fructose <=> ADP + D-Fructose 6-phosphate (R00760, EC 2.7.1.4). Catalysed by fructokinase: kdgK1 (S1361_10740).
- D-Glucose => alpha-D-Glucose 6-phosphate. Protein N(pi)-phospho-L-histidine + D-Glucose <=> Protein histidine + alpha-D-Glucose 6-phosphate (R02738, EC 2.7.1.199). Catalysed by sugar PTS system EIIA component: crr.

## Modules complete in this genome
- UDP-Glc biosynthesis, Glc => UDP-Glc (M00549)
- UDP-Gal biosynthesis, Gal => UDP-Gal (M00554)
- UDP-GlcNAc biosynthesis, prokaryotes, Fru-6P => UDP-GlcNAc (M00909)
- UDP-MurNAc biosynthesis, Fru-6P => UDP-MurNAc (M00995)
- GDP-D-Rha4N biosynthesis, Fru-6P => GDP-D-Rha4N (M01006)
- GDP-Man biosynthesis, Fru-6P => GDP-Man (M01000)
